MapMan bin: Cellular respiration > oxidative phosphorylation > cytochrome c > CCM cytochrome c maturation system (system I) > heme chaperone (CcmE)
Species: Magnolia biondii
Database: MapMan bin assignment (PLAZA 5.0)
Identifier: 2.4.4.2.2
Parent bin: Cellular respiration > oxidative phosphorylation > cytochrome c > CCM cytochrome c maturation system (system I)

Genes assigned to this bin (3):
- MBI13_g31542_MAGBIO
- MBI13_g31543_MAGBIO
- MBI13_g31544_MAGBIO
